Streptomycin biosynthesis - Oceanidesulfovibrio marinus
KEGG pathway dms00521
Organism: Oceanidesulfovibrio marinus (Prokaryotes > Bacteria > Thermodesulfobacteriota > Oceanidesulfovibrio)
Derived from the reference map by orthology, which does not show that the pathway is active here.
Class: Metabolism > Biosynthesis of other secondary metabolites

Streptomycin is an aminocyclitol-aminoglycoside antibiotic produced by Streptomyces griseus. Streptomycin consists of aminocyclitol (streptidine), 6-deoxyhexose (streptose), and N-methyl-L-glucosamine moieties, which are formed by independent biosynthetic pathways. All of the moieties are derived from D-glucose. The streptidine moiety is synthesized via myo-inositol, which is then oxidized at C-1 and transaminated to give scyllo-inosamine. After phosphorylation, the compound is transamidinated by arginine. The same procedure is repeated at the C-3 position. The streptose moiety is made from D-glucose via a dTDP-glucose pathway. The exact biosynthetic route for the N-methyl-L-glucosamine moiety is unknown, though the biosynthetic gene cluster have been proposed.

dTDP-L-Rha biosynthesis, Glc-1P => dTDP-L-Rha (module M00793, complete in this genome)
1) D-Glucose 1-phosphate => dTDP-glucose. dTTP + D-Glucose 1-phosphate <=> Diphosphate + dTDP-glucose (R02328, EC 2.7.7.24). Catalysed by glucose-1-phosphate thymidylyltransferase: rfbA (E8L03_08405).
2) dTDP-glucose => dTDP-4-oxo-6-deoxy-D-glucose. dTDP-glucose <=> dTDP-4-oxo-6-deoxy-D-glucose + H2O (R06513, EC 4.2.1.46). Catalysed by dTDP-glucose 4,6-dehydratase: rfbB (E8L03_00145), E8L03_01280.
3) dTDP-4-oxo-6-deoxy-D-glucose <=> dTDP-4-dehydro-beta-L-rhamnose (R06514, EC 5.1.3.13). Catalysed by dTDP-4-dehydrorhamnose 3,5-epimerase: rfbC (E8L03_08265).
4) dTDP-4-dehydro-beta-L-rhamnose => dTDP-L-rhamnose. dTDP-L-rhamnose + NADP+ <=> dTDP-4-dehydro-beta-L-rhamnose + NADPH + H+ (R02777, EC 1.1.1.133). Catalysed by dTDP-4-dehydrorhamnose reductase: rfbD (E8L03_00140), E8L03_01295.

Further reactions
  D-Glucose 1-phosphate <=> D-Glucose 6-phosphate (R08639, EC 5.4.2.2). Catalysed by phosphoglucomutase: E8L03_07770; phosphomannomutase / phosphoglucomutase: E8L03_08310.
  1D-myo-Inositol 3-phosphate => myo-Inositol. 1D-myo-Inositol 3-phosphate + H2O <=> myo-Inositol + Orthophosphate (R01187, EC 3.1.3.25). Catalysed by myo-inositol-1(or 4)-monophosphatase: E8L03_03910.
  D-Glucose => D-Glucose 6-phosphate. ATP + D-Glucose <=> ADP + D-Glucose 6-phosphate (R00299, EC 2.7.1.2). Catalysed by glucokinase: E8L03_18150.

Compounds on the reference map, across all species
D-Glucose; D-Glucose 6-phosphate; D-Glucose 1-phosphate; myo-Inositol; Streptomycin; dTDP-4-dehydro-beta-L-rhamnose; 2,4,6/3,5-Pentahydroxycyclohexanone; dTDP-glucose; Streptidine 6-phosphate; Streptomycin 6-phosphate; 1-Amino-1-deoxy-scyllo-inositol; Dihydrostreptomycin 6-phosphate; 1-Amino-1-deoxy-scyllo-inositol 4-phosphate; 1-Guanidino-1-deoxy-scyllo-inositol 4-phosphate; 1D-1-Guanidino-3-amino-1,3-dideoxy-scyllo-inositol; dTDP-L-rhamnose; dTDP-L-dihydrostreptose; 1D-myo-Inositol 3-phosphate; 1-Guanidino-1-deoxy-scyllo-inositol; 1D-1-Guanidino-1-deoxy-3-dehydro-scyllo-inositol; O-(1->4)-alpha-L-Dihydrostreptosyl-streptidine 6-phosphate; NDP-N-methyl-L-glucosamine; N1-Amidinostreptamine 6-phosphate; dTDP-4-oxo-6-deoxy-D-glucose

Modules complete in this genome
  dTDP-L-Rha biosynthesis, Glc-1P => dTDP-L-Rha (M00793)

Related pathways
  Polyketide sugar unit biosynthesis
